Pathway: Ether lipid metabolism - Erwinia persicina
KEGG pathway epe00565
Organism: Erwinia persicina (Prokaryotes > Bacteria > Enterobacteria > Erwinia)
Genes are placed on KEGG's reference pathway by orthology. The organism may not use every step.
Class: Metabolism > Lipid metabolism

Reactions
O-1-Alk-1-enyl-2-acyl-sn-glycero-3-phosphoethanolamine => 1-(1-Alkenyl)-sn-glycero-3-phosphoethanolamine. O-1-Alk-1-enyl-2-acyl-sn-glycero-3-phosphoethanolamine + H2O <=> 1-(1-Alkenyl)-sn-glycero-3-phosphoethanolamine + Carboxylate (R07379, EC 3.1.1.4). Catalysed by phospholipase A1/A2: CI789_17585.
1-Radyl-2-acyl-sn-glycero-3-phosphocholine => 1-Organyl-2-lyso-sn-glycero-3-phosphocholine. 1-Radyl-2-acyl-sn-glycero-3-phosphocholine + H2O <=> 1-Organyl-2-lyso-sn-glycero-3-phosphocholine + Carboxylate (R07387, EC 3.1.1.4). Catalysed by phospholipase A1/A2: CI789_17585.
